A KEGG organism pathway
Organism: Salmo trutta (river trout) (Eukaryotes > Animals > Fishes > other Teleostei)
Derived from the reference map by orthology, which does not show that the pathway is active here.

Reactions:
  Thiamin monophosphate => Thiamine. Thiamin monophosphate + H2O <=> Thiamine + Orthophosphate (R02135, EC 3.1.3.1, 3.1.3.2). Catalysed by alkaline phosphatase: alp3 (115163619), 115207714; low molecular weight phosphotyrosine protein phosphatase: acp1 (115184182).
  Thiamine => Thiamin diphosphate. ATP + Thiamine <=> AMP + Thiamin diphosphate (R00619, EC 2.7.6.2). Catalysed by thiamine pyrophosphokinase: tpk1 (115152134).
  Thiamin diphosphate => Thiamin monophosphate. Thiamin diphosphate + H2O <=> Thiamin monophosphate + Orthophosphate (R00615, EC 3.6.1.15). Catalysed by nucleoside-triphosphatase: ntpcr (115155250).
  Thiamin triphosphate => Thiamin diphosphate. Thiamin triphosphate + H2O <=> Thiamin diphosphate + Orthophosphate (R00618, EC 3.6.1.28). Catalysed by thiamine-triphosphatase: thtpa (115195614).
  Thiamin diphosphate => Thiamin triphosphate. Thiamin diphosphate + ADP <=> Thiamin triphosphate + AMP (R11319, EC 2.7.4.3). Catalysed by adenylate kinase: 115159539, 115173468, 115175120, ak2 (115176192), 115204096.
  [Enzyme]-cysteine + L-Cysteine => [Enzyme]-S-sulfanylcysteine. [Enzyme]-cysteine + L-Cysteine <=> [Enzyme]-S-sulfanylcysteine + L-Alanine (R07460, EC 2.8.1.7). Catalysed by cysteine desulfurase: nfs1 (115151106).

This pathway is Thiamine metabolism - Salmo trutta (river trout).
KEGG pathway stru00730
Class: Metabolism > Metabolism of cofactors and vitamins
